KBase model GCF_001078055.1: Lysine degradation
Organism: Rufibacter radiotolerans
3 reactions and 4 genes.
The model file names no subsystems; reactions are grouped by the subsystem or pathway that their identifiers have in BiGG, VMH, KEGG or MetaCyc, so a group may be only a fragment of its pathway.

- 2-Oxo-6-aminocaproate -> H2O + H+ + delta1-Piperideine-2-carboxylate in the cytosol. 6-Amino-2-oxohexanoate cyclation, no gene assigned. KEGG R04175.
- NADH + H+ + Crotonyl-CoA -> NAD + Butyryl-CoA in the cytosol. Butanoyl-CoA:(acceptor) 2,3-oxidoreductase (EC 1.3.1.44, 1.3.8.1), encoded by TH63_RS00750 and TH63_RS19335 and TH63_RS17410. KEGG R01171.
- H2O + NAD + Saccharopine <-> NADH + L-Glutamate + H+ + 2-Aminoadipate 6-semialdehyde in the cytosol. N6-(L-1,3-Dicarboxypropyl)-L-lysine:NAD+ oxidoreductase (EC 1.5.1.9), encoded by TH63_RS19030. KEGG R02313.

Genes: TH63_RS00750, TH63_RS19335, TH63_RS17410, TH63_RS19030